# Ubiquinone and other terpenoid-quinone biosynthesis - Prevotella fusca
KEGG pathway pfus00130
Organism: Prevotella fusca (Prokaryotes > Bacteria > Bacteroidota > Prevotella)
Projected from a reference pathway through KEGG orthologs, so not all of it need apply to this organism.
Class: Metabolism > Metabolism of cofactors and vitamins

Ubiquinone (UQ), also called coenzyme Q, and plastoquinone (PQ) are electron carriers in oxidative phosphorylation and photosynthesis, respectively. The quinoid nucleus of ubiquinone is derived from the shikimate pathway; 4-hydroxybenzoate is directly formed from chorismate in bacteria, while it can be formed from either chorismate or tyrosine in yeast. The following biosynthesis of terpenoid moiety involves reactions of prenylation, decarboxylation, and three hydroxylations alternating with three methylations. The order of these reactions are somewhat different between bacteria and yeast. Phylloquinone (vitamin K1), menaquinone (vitamin K2), and tocopherol (vitamin E) are fat-soluble vitamins. Phylloquinone is a compound present in all photosynthetic plants serving as a cofactor for photosystem I-mediated electron transport. Menaquinone is an obligatory component of the electron-transfer pathway in bacteria.

## Menaquinone biosynthesis, chorismate (+ polyprenyl-PP) => menaquinol (module M00116, partly present)
1) Chorismate <=> Isochorismate (R01717, EC 5.4.4.2). Catalysed by isochorismate synthase: ADJ77_01190.
2) Isochorismate => 2-Succinyl-5-enolpyruvyl-6-hydroxy-3-cyclohexene-1-carboxylate. Isochorismate + 2-Oxoglutarate <=> 2-Succinyl-5-enolpyruvyl-6-hydroxy-3-cyclohexene-1-carboxylate + CO2 (R08165, EC 2.2.1.9). Catalysed by 2-succinyl-5-enolpyruvyl-6-hydroxy-3-cyclohexene-1-carboxylate synthase: ADJ77_01185.
3) 2-Succinyl-5-enolpyruvyl-6-hydroxy-3-cyclohexene-1-carboxylate => (1R,6R)-6-Hydroxy-2-succinylcyclohexa-2,4-diene-1-carboxylate. Reaction R08166. No gene is listed for this step.
4) (1R,6R)-6-Hydroxy-2-succinylcyclohexa-2,4-diene-1-carboxylate => 2-Succinylbenzoate. Reaction R04031. No gene is listed for this step.
5) 2-Succinylbenzoate => 2-Succinylbenzoyl-CoA. ATP + 2-Succinylbenzoate + CoA <=> AMP + Diphosphate + 2-Succinylbenzoyl-CoA (R04030, EC 6.2.1.26). Catalysed by o-succinylbenzoate---CoA ligase: ADJ77_01165.
6) 2-Succinylbenzoyl-CoA <=> 1,4-Dihydroxy-2-naphthoyl-CoA. 2-Succinylbenzoyl-CoA <=> 1,4-Dihydroxy-2-naphthoyl-CoA + H2O (R07263, EC 4.1.3.36). Catalysed by naphthoate synthase: ADJ77_01180.
7) 1,4-Dihydroxy-2-naphthoyl-CoA => 1,4-Dihydroxy-2-naphthoate. Reaction R07262. No gene is listed for this step.
8) 1,4-Dihydroxy-2-naphthoate + all-trans-Polyprenyl diphosphate => Demethylmenaquinol. all-trans-Polyprenyl diphosphate + 1,4-Dihydroxy-2-naphthoate <=> Demethylmenaquinol + Diphosphate + CO2 (R10757, EC 2.5.1.74). Catalysed by 1,4-dihydroxy-2-naphthoate polyprenyltransferase: ADJ77_10775.
9) Demethylmenaquinol => Menaquinol. Demethylmenaquinol + S-Adenosyl-L-methionine <=> Menaquinol + S-Adenosyl-L-homocysteine (R09736, EC 2.1.1.163). Catalysed by demethylmenaquinone methyltransferase / 2-methoxy-6-polyprenyl-1,4-benzoquinol methylase: ADJ77_08260.

## Further reactions
- 2-Methoxy-6-all-trans-polyprenyl-1,4-benzoquinol => 5-Methoxy-2-methyl-3-(all-trans-polyprenyl)benzene-1,4-diol. S-Adenosyl-L-methionine + 2-Methoxy-6-all-trans-polyprenyl-1,4-benzoquinol <=> S-Adenosyl-L-homocysteine + 5-Methoxy-2-methyl-3-(all-trans-polyprenyl)benzene-1,4-diol (R09737, EC 2.1.1.201). Catalysed by demethylmenaquinone methyltransferase / 2-methoxy-6-polyprenyl-1,4-benzoquinol methylase: ADJ77_08260.
- 2-Polyprenyl-6-methoxy-1,4-benzoquinone + S-Adenosyl-L-methionine <=> 2-Polyprenyl-3-methyl-6-methoxy-1,4-benzoquinone + S-Adenosyl-L-homocysteine (R08774). Catalysed by demethylmenaquinone methyltransferase / 2-methoxy-6-polyprenyl-1,4-benzoquinol methylase: ADJ77_08260.
